N-acetylmuramate degradation in Vagococcus teuberi

Class: Amino-sugar metabolism. Proteins placed by automatic annotation (unreviewed entries).

Member: N-acetylmuramic acid 6-phosphate etherase (EC 4.2.1.126). Genes: murQ (BHY08_08730, A0A1J0A7I1)
  N-acetyl-D-muramate 6-phosphate + H2O = N-acetyl-D-glucosamine 6-phosphate + (R)-lactate [RHEA:26410]
